A KEGG organism pathway
Organism: Streptomyces vinaceusdrappus (Prokaryotes > Bacteria > Actinomycetota > Streptomyces)
Genes are placed on KEGG's reference pathway by orthology. The organism may not use every step.
Only part of this genome's gene assignments is listed here.

Reactions
  7,9,12-Octaketide intermediate 1 => 7,9,12-Octaketide intermediate 2. 7,9,12-Octaketide intermediate 1 + NADPH + H+ <=> 7,9,12-Octaketide intermediate 2 + NADP+ (R09262, EC 1.1.1.-). Catalysed by ketoreductase: fabG (N6Q81_34955).
  18-Carbamoyl-3,5,7,9,11,13,15,17-octaoxooctadecanoyl-[acp] => C-9 Reduced nonaketamide. 18-Carbamoyl-3,5,7,9,11,13,15,17-octaoxooctadecanoyl-[acp] + NADPH + H+ <=> C-9 Reduced nonaketamide + NADP+ (R06642, EC 1.1.1.-). Catalysed by ketoreductase: fabG.
  7,9,12-Decaketide intermediate 1 => 7,9,12-Decaketide intermediate 2. 7,9,12-Decaketide intermediate 1 + NADPH + H+ <=> 7,9,12-Decaketide intermediate 2 + NADP+ (R09263, EC 1.1.1.-). Catalysed by ketoreductase: fabG.
  Links 7,9,12-Decaketide intermediate 4 and 7,9,12-Decaketide intermediate 5. 7,9,12-Decaketide intermediate 4 + NADPH + H+ <=> 7,9,12-Decaketide intermediate 5 + NADP+ (R09264, EC 1.1.1.-). Catalysed by ketoreductase: fabG.

Name of this pathway: Biosynthesis of type II polyketide backbone - Streptomyces vinaceusdrappus
KEGG pathway svq01056
Class: Metabolism > Metabolism of terpenoids and polyketides
